# Glycosphingolipid biosynthesis - ganglio series - Atta colombica
KEGG pathway acoc00604
Organism: Atta colombica (Eukaryotes > Animals > Insects > Hymenoptera)
Derived from the reference map by orthology, which does not show that the pathway is active here.
Only part of this genome's gene assignments is listed here.
Class: Metabolism > Glycan biosynthesis and metabolism

Reactions
- GM1 => GM2. GM1 + H2O <=> GM2 + D-Galactose (R06010, EC 3.2.1.23). Catalysed by beta-galactosidase: 108693648.
- GM2 => GM3. GM2 + H2O <=> GM3 + N-Acetyl-D-galactosamine (R06004, EC 3.2.1.52). Catalysed by hexosaminidase: Hexo1 (108685731).

Other genes on the map
- 108687654: MFS transporter, PAT family, solute carrier family 33 (acetyl-CoA transportor), member 1 [K03372; EC 2.3.1.-]
